Organism: Oryza sativa Japonica Group
Source: MapMan bin assignment (MapMan store resource 541)

Genes assigned to this bin (10):
- LOC107278042 (putative cysteine proteinase inhibitor 7)
- LOC4324351 (cysteine proteinase inhibitor 4-like)
- LOC4326272 (cysteine proteinase inhibitor 12-like)
- LOC4327535 (cysteine proteinase inhibitor 1-like)
- LOC4332021 (cysteine proteinase inhibitor 6-like)
- LOC4333170 (cysteine proteinase inhibitor 8-like)
- LOC4335551 (cysteine proteinase inhibitor 10)
- LOC4338771 (cysteine proteinase inhibitor 3-like)
- LOC4339190 (cysteine proteinase inhibitor 2-like)
- LOC9266701 (cysteine proteinase inhibitor 5)

MapMan bin: Protein homeostasis > proteolysis > protease inhibitor activities > Cystatin protease inhibitor
Identifier: 19.4.6.5
Parent bin: Protein homeostasis > proteolysis > protease inhibitor activities
